HCRT
Organism: Macaca mulatta

Receptors in cell-cell communication lists:
HCRTR1: listed by ConnectomeDB2025; inferred from the human pair; PMID 10498827, 11162621, 11250867, 11266181, 12208495, 12606634, 12702704, 14691055, 9491897
HCRTR2: listed by ConnectomeDB2025; inferred from the human pair; PMID 12208495, 12702704, 18599270, 9491897
NPFFR2: listed by ConnectomeDB2025; inferred from the human pair; PMID 12609745